Organism: Cryobacterium lactosi. Proteins placed by automatic annotation (unreviewed entries).

Sub-pathway: glycine from L-serine
Step 1 of 1: glycine hydroxymethyltransferase (EC 2.1.2.1). Genes: glyA (E3T61_00405, A0A4V6QJ06)
  (6R)-5,10-methylene-5,6,7,8-tetrahydrofolate + glycine + H2O = (6S)-5,6,7,8-tetrahydrofolate + L-serine [RHEA:15481]

Pathway: glycine biosynthesis (amino-acid biosynthesis) in Cryobacterium lactosi.
